XMP biosynthesis via de novo pathway in Marinomonas mediterranea MMB-1

Class: Purine metabolism. Proteins placed by automatic annotation (unreviewed entries).

Sub-pathway: XMP from IMP
Step 1 of 1: IMP dehydrogenase (EC 1.1.1.205). Genes: guaB (Marme_0323, F2JXX7)
  IMP + NAD(+) + H2O = XMP + NADH + H(+) [RHEA:11708]
